Organism: Scaptodrosophila lebanonensis. Proteins placed by automatic annotation (unreviewed entries).

Member: diphthine--ammonia ligase (EC 6.3.1.14). Genes: LOC115626808 (A0A6J2TRK0)
  diphthine-[translation elongation factor 2] + NH4(+) + ATP = diphthamide-[translation elongation factor 2] + AMP + diphosphate + H(+) [RHEA:19753]
Member: 2-(3-amino-3-carboxypropyl)histidine synthase (EC 2.5.1.108). Genes: LOC115622718 (A0A6J2TBW8)
  L-histidyl-[translation elongation factor 2] + S-adenosyl-L-methionine = 2-[(3S)-amino-3-carboxypropyl]-L-histidyl-[translation elongation factor 2] + S-methyl-5'-thioadenosine + H(+) [RHEA:36783]
Member: diphthine methyl ester synthase (EC 2.1.1.314). Genes: LOC115620432 (A0A6J2T2R3)
  2-[(3S)-amino-3-carboxypropyl]-L-histidyl-[translation elongation factor 2] + 4 S-adenosyl-L-methionine = diphthine methyl ester-[translation elongation factor 2] + 4 S-adenosyl-L-homocysteine + 3 H(+) [RHEA:42652]
Other members. Genes: LOC115621586 (A0A6J2T871)

Pathway: peptidyl-diphthamide biosynthesis (protein modification) in Scaptodrosophila lebanonensis.
